Exchange and demand reactions in Lentisphaera araneosa HTCC2155
Subsystem of EMBL GEMs Lentisphaera araneosa HTCC2155, a genome-scale metabolic model of Lentisphaera araneosa HTCC2155. It holds 145 reactions.

Boundary reactions, extracellular space, both ways: D-Glucose; H2O; 2',3'-Cyclic AMP; 2',3'-Cyclic CMP; 2',3'-Cyclic GMP; 2',3'-Cyclic UMP; H+; 2-Phosphoglycolate; L-Leucine; 3-Methylbutanoic acid; 3-Oxoadipate; 4-Hydroxybenzaldehyde; L-Alanine; Chloride; L-Arabinose; 4-Aminobutanoate; Acetaldehyde; Acetate; Phosphate; R Acetoin; Adenosine; Ammonium; L-Malate; D-Alanyl-D-alanine; Cys-Gly; N-Acetyl-D-glucosamine(anhydrous)N-Acetylmuramic acid; D Arabinose; Fe3+; Arbutin; L-Aspartate; Potassium; L-Proline; Cellobiose; Methanol; Alpha Methyl D glucoside; Beta Methylglucoside; Butyrate (n-C4:0); Benzaldehyde; Benzoate; Calcium; Choline sulfate; Citrate; Magnesium; Mn2+; Co2+; Zinc; Succinate; Formate; CO2; Core oligosaccharide lipid A; Cu2+; Cyanate; O2; L-Glutamate; Cytidine; Diacetyl; Decanoate (n-C10:0); Dodecanoate (n-C12:0); Deoxyribose; (enterobacterial common antigen)x4 core oligosaccharide lipid A; Hexadecanoate (n-C16:0); Hexadecenoate (n-C16:1); Octadecanoate (n-C18:0); Octadecenoate (n-C18:1); Tetradecanoate (n-C14:0); Ethanol; H2; Fe2+; Enterochelin; D-Fructose; L-Fucose; Fumarate; Sn-Glycero-3-phosphoethanolamine; D-Galactose; L-Galactonate; D-Galactonate; Reduced glutathione; D-Glucuronate; Glycerol 3-phosphate; Glycine betaine; Glycerol; Guanosine; Oxidized glutathione; Hydrogen peroxide; Guanine; Hydrogen sulfide; Protoheme; L-Histidine; 4-Hydroxyphenylacetate; Hydroquinone; Hypoxanthine; Hexanoate (n-C6:0); L-Isoleucine; Myo-Inositol; KDO(2)-lipid IV(A); Lactose; KDO(2)-lipid (A); L-Lactate; Laminaribiose; Laminarin (n=30 repeat units, beta -1,3 glc); Maltoheptaose; D-Mannose; Melibiose; Molybdate; Undecaprenyl diphosphate; Nitrite; Nitrate; Nitric oxide; Uridine; Octanoate (n-C8:0); (R)-Pantothenate; Propionate (n-C3:0); L-Prolinylglycine; Putrescine; Pyruvate; Quinate; Sulfate; L-Valine; Raffinose; Ribitol; Spermidine; Urea; D-Ribose; L-Rhamnose; Salmochelin-S2-Fe-III; Salmochelin-SX; D-Sorbitol; Sulfur; D-tartrate; Trimethylamine; Trimethylamine N-oxide; Toluene; Trehalose; Tetradecenoate (n-C14:1); Undecaprenyl phosphate; Xylan (12 backbone units, 3 glcur side chain); Xylan (4 backbone units, 1 glcur side chain); Xylan (8 backbone units, 2 glcur side chain); L-Xylulose.

Boundary reactions, cytosol, leaves the system: 2-Octaprenyl-6-hydroxyphenol; P-Cresol; 4-Hydroxy-benzyl alcohol; 5'-deoxyribose; Bis-molybdopterin guanine dinucleotide; Siroheme.